Pathway: Polyketide sugar unit biosynthesis - Salinispora tropica
KEGG pathway stp00523
Organism: Salinispora tropica (Prokaryotes > Bacteria > Actinomycetota > Salinispora)
The steps and any description are KEGG's general ones. This genome's genes are matched to them by orthology.
Class: Metabolism > Metabolism of terpenoids and polyketides

dTDP-L-Rha biosynthesis, Glc-1P => dTDP-L-Rha (module M00793, complete in this genome)
Step 1: D-Glucose 1-phosphate => dTDP-glucose. dTTP + D-Glucose 1-phosphate <=> Diphosphate + dTDP-glucose (R02328, EC 2.7.7.24). Catalysed by glucose-1-phosphate thymidylyltransferase: Strop_2230.
Step 2: dTDP-glucose => dTDP-4-oxo-6-deoxy-D-glucose. dTDP-glucose <=> dTDP-4-oxo-6-deoxy-D-glucose + H2O (R06513, EC 4.2.1.46). Catalysed by dTDP-glucose 4,6-dehydratase: Strop_2222, Strop_2246, Strop_4509.
Step 3: dTDP-4-oxo-6-deoxy-D-glucose <=> dTDP-4-dehydro-beta-L-rhamnose (R06514, EC 5.1.3.13). Catalysed by dTDP-4-dehydrorhamnose 3,5-epimerase: Strop_2902.
Step 4: dTDP-4-dehydro-beta-L-rhamnose => dTDP-L-rhamnose. dTDP-L-rhamnose + NADP+ <=> dTDP-4-dehydro-beta-L-rhamnose + NADPH + H+ (R02777, EC 1.1.1.133). Catalysed by dTDP-4-dehydrorhamnose reductase: Strop_1177.

dTDP-L-olivose biosynthesis (module M00801, partly present)
Step 1: dTDP-4-oxo-6-deoxy-D-glucose => dTDP-3,4-dioxo-2,6-dideoxy-D-glucose. dTDP-4-oxo-6-deoxy-D-glucose <=> dTDP-3,4-dioxo-2,6-dideoxy-D-glucose + H2O (R05518, EC 4.2.1.159). Catalysed by dTDP-4-dehydro-6-deoxy-alpha-D-glucopyranose 2,3-dehydratase: Strop_2181.
Step 2: dTDP-3,4-dioxo-2,6-dideoxy-D-glucose => dTDP-4-oxo-2,6-dideoxy-D-glucose. dTDP-3,4-dioxo-2,6-dideoxy-D-glucose + NADPH + H+ <=> dTDP-4-oxo-2,6-dideoxy-D-glucose + NADP+ (R05526, EC 1.1.1.384). Catalysed by dTDP-3,4-didehydro-2,6-dideoxy-alpha-D-glucose 3-reductase: Strop_2218.
Step 3: dTDP-4-oxo-2,6-dideoxy-D-glucose => dTDP-4-oxo-2,6-dideoxy-L-mannose. Reaction R08597. No gene is listed for this step.
Step 4: dTDP-4-oxo-2,6-dideoxy-L-mannose => dTDP-L-olivose. Reaction R06434. No gene is listed for this step.

Further reactions
  dTDP-3-methyl-4-oxo-2,6-dideoxy-D-glucose <=> dTDP-3-methyl-4-oxo-2,6-dideoxy-L-allose (R08934, EC 5.1.3.-). Catalysed by 5-epimerase: Strop_2217.
  dTDP-4-oxo-2,6-dideoxy-D-allose <=> dTDP-4-oxo-2,6-dideoxy-L-mannose (R06433, EC 5.1.3.-). Catalysed by 5-epimerase: Strop_2217.
  dTDP-3-N,N-dimethylamino-2,3,6-trideoxy-4-keto-D-glucose <=> dTDP-3-N,N-dimethylamino-4-oxo-2,3,6-trideoxy-L-allose (R11046, EC 5.1.3.-). Catalysed by 5-epimerase: Strop_2217.
  dTDP-4-oxo-6-deoxy-D-glucose => dTDP-4-amino-4,6-dideoxy-D-glucose. dTDP-4-amino-4,6-dideoxy-D-glucose + 2-Oxoglutarate <=> dTDP-4-oxo-6-deoxy-D-glucose + L-Glutamate (R02773, EC 2.6.1.33). Catalysed by dTDP-4-amino-4,6-dideoxy-D-glucose transaminase: Strop_2221.
  dTDP-L-rhamnose => dTDP-3-O-methyl-beta-L-rhamnose. S-Adenosyl-L-methionine + dTDP-L-rhamnose <=> S-Adenosyl-L-homocysteine + dTDP-3-O-methyl-beta-L-rhamnose (R11469, EC 2.1.1.-). Catalysed by dTDP-rhamnose C3-O-methyltransferase: Strop_2056.

Compounds on the reference map, across all species
D-Glucose 1-phosphate; dTDP-4-dehydro-beta-L-rhamnose; dTDP-glucose; dTDP-6-deoxy-beta-L-talose; dTDP-L-rhamnose; dTDP-4-amino-4,6-dideoxy-D-glucose; dTDP-D-glucuronate; dTDP-3,4-dioxo-2,6-dideoxy-D-glucose; dTDP-D-fucose; dTDP-4-dimethylamino-4,6-dideoxy-5-C-methyl-D-allose; dTDP-4-oxo-5-C-methyl-L-rhamnose; dTDP-4-amino-4,6-dideoxy-5-C-methyl-D-allose; dTDP-4-oxo-6-deoxy-D-glucose; dTDP-3-oxo-6-deoxy-D-glucose; dTDP-3-oxo-4,6-dideoxy-D-glucose; dTDP-3-amino-3,4,6-trideoxy-D-glucose; dTDP-D-desosamine; dTDP-6-deoxy-D-allose; dTDP-3-methyl-4-oxo-2,6-dideoxy-L-allose; dTDP-L-mycarose; Maltol; dTDP-L-megosamine; dTDP-L-olivose; dTDP-L-oleandrose; dTDP-4-oxo-2,6-dideoxy-D-glucose; dTDP-3-amino-3,6-dideoxy-D-glucose; dTDP-4-oxo-6-deoxy-D-allose; dTDP-4-oxo-2,6-dideoxy-L-mannose; dTDP-4-oxo-2,6-dideoxy-D-allose; dTDP-D-mycaminose; dTDP-3-amino-2,3,6-trideoxy-4-keto-D-glucose; dTDP-5-dimethyl-L-lyxose; dTDP-3-oxo-2,6-dideoxy-D-glucose; dTDP-2,6-dideoxy-D-kanosamine; dTDP-D-angolosamine; dTDP-4-oxo-2,3,6-trideoxy-D-glucose; dTDP-4-amino-2,3,4,6-tetradeoxy-D-glucose; dTDP-D-forosamine; dTDP-3-methyl-4-oxo-2,6-dideoxy-D-glucose; dTDP-3-amino-3,6-dideoxy-alpha-D-galactopyranose; dTDP-3-dimethylamino-3,6-dideoxy-alpha-D-galactopyranose; dTDP-3-dehydro-6-deoxy-alpha-D-galactopyranose; dTDP-3-acetamido-3,6-dideoxy-alpha-D-galactopyranose; dTDP-alpha-D-fucofuranose; dTDP-3-O-methyl-4-oxo-2,6-dideoxy-L-mannose; dTDP-3-N,N-dimethylamino-2,3,6-trideoxy-4-keto-D-glucose; dTDP-3-N,N-dimethylamino-4-oxo-2,3,6-trideoxy-L-allose; dTDP-4-hydroxyamino-4,6-dideoxy-alpha-D-glucose; dTDP-4-deoxy-4-thio-alpha-D-digitoxose; dTDP-3-O-methyl-beta-L-rhamnose; dTDP-4-oxo-alpha-D-xylose; dTDP-4-oxo-2-deoxy-alpha-D-pentos-2-ene; dTDP-4-oxo-2-deoxy-beta-L-xylose; dTDP-4-amino-2,4-dideoxy-beta-L-xylose; dTDP-4-methylamino-2,4-dideoxy-beta-L-xylose; dTDP-4-ethylamino-3-O-methyl-2,4-dideoxy-L-threo-pentopyranose; dTDP-3-methyl-4-oxo-alpha-D-ribopyranose; dTDP-madurosamine

Modules complete in this genome
  dTDP-L-Rha biosynthesis, Glc-1P => dTDP-L-Rha (M00793)

Related pathways
  Novobiocin biosynthesis; Amino sugar and nucleotide sugar metabolism; Streptomycin biosynthesis; Biosynthesis of enediyne antibiotics
